EMBL GEMs Streptobacillus hongkongensis DSM 26322, a genome-scale metabolic model of Streptobacillus hongkongensis DSM 26322: subsystems with one or two reactions
The model file names no subsystems; reactions are grouped by the subsystem or pathway that their identifiers have in BiGG, VMH, KEGG or MetaCyc, so a group may be only a fragment of its pathway.

Membrane Lipid Metabolism
1. Acetyl-CoA C-acetyltransferase (ACACT1r), EC 2.3.1.9
   2 Acetyl-CoA <=> Acetoacetyl-CoA + CoA  (cytosol)
   Genes: WP_066896396.1
2. Acetyl-CoA C-acyltransferase (butanoyl-CoA) (r) (ACACT2r), EC 2.3.1.9
   Acetyl-CoA + Butanoyl-CoA <=> 3-Oxohexanoyl-CoA + CoA  (cytosol)
   Genes: WP_066896396.1

Nucleotide Metabolism
1. Adenylate kinase (Inorganic triphosphate) (ADK2), EC 2.7.4.3
   AMP + Inorganic triphosphate <=> ADP + Diphosphate  (cytosol)
   Genes: WP_066896223.1
2. CTP synthase  NH3 (CTPS1), EC 6.3.4.2
   ATP + Ammonium + UTP => ADP + CTP + 2 H+ + Phosphate  (cytosol)
   Genes: WP_066896001.1

Nucleotides
1. Adenylate kinase (d form) (ADKd)
   DAMP + DATP <=> 2 DADP  (cytosol)
   Genes: WP_066896223.1

Redox Metabolism
1. Aldehyde dehydrogenase  formaldehyde  NAD (ALDD1), EC 1.2.1.46
   Formaldehyde + H2O + NAD+ => Formate + 2 H+ + NADH  (cytosol)
   Genes: WP_066895070.1

Carbohydrates and related molecules
1. Aldehyde dehydrogenase  propanal  NAD (ALDD3)
   H2O + NAD+ + Propanal => 2 H+ + NADH + Propionate (n-C3:0)  (cytosol)
   Genes: WP_066895070.1
2. Arabinose reductase (ARABRr), EC 1.1.1.2, 1.1.1.21
   L-Arabinose + H+ + NADPH <=> NADP+ + L Arabinitol  (cytosol)
   Genes: WP_066897009.1

Glycine, serine and threonine metabolism
1. Betaine-aldehyde dehydrogenase (BETALDHx), EC 1.2.1.8
   Betaine aldehyde + H2O + NAD+ => Glycine betaine + 2 H+ + NADH  (cytosol)
   Genes: WP_066895070.1

Alternate Carbon and Nitrogen source, Amines and Polyamines Metabolism
1. Betaine-aldehyde dehydrogenase (BETALDHy), EC 1.2.1.8
   Betaine aldehyde + H2O + NADP+ => Glycine betaine + 2 H+ + NADPH  (cytosol)
   Genes: WP_066895070.1
2. CHOLINE-SULFATASE-RXN (CHOLSH), EC 3.1.6.6
   H2O + Choline sulfate => Choline + H+ + Sulfate  (cytosol)
   Genes: WP_066893996.1

Butanoate metabolism
1. R R  butanediol dehydrogenase (BTDD_RR), EC 1.1.1.4
   NAD+ + R R 2 3 Butanediol <=> H+ + NADH + R Acetoin  (cytosol)
   Genes: WP_066894297.1

Oxidative Phosphorylation
1. Calcium transport via ABC system (CA2abc), EC 3.6.3.8
   ATP [cytosol] + H2O [cytosol] + Calcium [extracellular space] => ADP [cytosol] + Calcium [cytosol] + H+ [cytosol] + Phosphate [cytosol]
   Genes: WP_066895487.1
2. Thioredoxin reductase (NADPH) (TRDR), EC 1.8.1.9
   H+ + NADPH + Oxidized thioredoxin => NADP+ + Reduced thioredoxin  (cytosol)
   Genes: WP_066894345.1 or WP_066896722.1

Other Amino Acid Metabolism
1. Choline dehydrogenase (CHOLD), EC 1.1.1.1
   Choline + NAD+ => Betaine aldehyde + H+ + NADH  (cytosol)
   Genes: WP_066896618.1

Purine metabolism
1. Deoxyadenosine kinase (DADNK), EC 2.7.1.76
   ATP + Deoxyadenosine => ADP + DAMP + H+  (cytosol)
   Genes: WP_082752716.1

Phosphate and sulfur
1. FmnRD dependent monooxygenase  methanesulfonate (FDMO_1)
   Methanesulfonate + O2 + Flavin mononucleotide reduced => Formaldehyde + FMN + H+ + H2O + Sulfite  (cytosol)

Membrane bioenergetics
1. FMN reductase  NADPH dependent (FMNRy)
   FMN + H+ + NADPH => NADP+ + Flavin mononucleotide reduced  (cytosol)

Glycerolipid metabolism
1. D-Glyceraldehyde dehydrogenase (GLYALDDr), EC 1.2.1.3
   D-Glyceraldehyde + H2O + NAD+ => (R)-Glycerate + 2 H+ + NADH  (cytosol)
   Genes: WP_066895070.1

Glyoxylate Metabolism
1. Glycerate kinase (GLYCK), EC 2.7.1.31
   ATP + (R)-Glycerate => 3-Phospho-D-glycerate + ADP + H+  (cytosol)
   Genes: WP_066895231.1

Calvin cycle/Pentose phosphate pathway
1. Glyoxalase I; Ni-dependent (GLYOX_1), EC 4.4.1.5
   (R)-S-Lactoylglutathione <=> Reduced glutathione + Methylglyoxal  (cytosol)

Starch and sucrose metabolism
1. Alpha glucosidase (MALT), EC 3.2.1.20
   H2O + Maltose => 2 D-Glucose  (cytosol)
   Genes: WP_066894765.1

Citric Acid Cycle
1. Malate dehydrogenase (MDH), EC 1.1.1.37
   L-Malate + NAD+ <=> H+ + NADH + Oxaloacetate  (cytosol)
   Genes: WP_066895536.1
2. Succinyl-CoA synthetase (ADP-forming) (SUCOAS), EC 6.2.1.5
   ATP + CoA + Succinate <=> ADP + Phosphate + Succinyl-CoA  (cytosol)

1 2 Propanediol Catabolism
1. Methylmalonate-semialdehyde dehydrogenase (propanol) (MMSAD2), EC 1.2.1.87
   CoA + NAD+ + Propanal <=> H+ + NADH + Propanoyl-CoA  (cytosol)

Wood Ljungadhl Pathway
1. 5,10-methylenetetrahydrofolate reductase (Ferredoxin) Electron bifurcating (MTHFR5)
   H+ + 5,10-Methylenetetrahydrofolate + 2 NADH + Ferredoxin (oxidized form 4:2) <=> 5-Methyltetrahydrofolate + 2 NAD+ + Ferredoxin (reduced form 4:2)  (cytosol)

NAD Metabolism
1. Purine nucleoside phosphorylase (PNP), EC 2.4.2.1
   Phosphate + N Ribosylnicotinamide C11H15N2O5 <=> H+ + Nicotinamide + Alpha-D-Ribose 1-phosphate  (cytosol)
   Genes: WP_066895754.1
2. NMN synthetase (NMNS), EC 2.4.2.12
   H+ + Nicotinamide + 5-Phospho-alpha-D-ribose 1-diphosphate => NMN + Diphosphate  (cytosol)
   Genes: WP_082752744.1

Biomass and maintenance functions
1. Nucleoside-triphosphatase (ATP) (NTP1), EC 3.6.4.9
   ATP + H2O => ADP + H+ + Phosphate  (cytosol)
   Genes: WP_066895117.1 or WP_066896015.1 or WP_082752677.1
2. ATP maintenance requirement (ATPM), EC 3.6.1.15, 3.6.1.3, 3.6.1.5
   ATP + H2O => ADP + H+ + Phosphate  (cytosol)
   Genes: none (spontaneous)

Nitrite metabolism
1. NTRARz
   Nitrate + Reduced thioredoxin => H2O + Nitrite + Oxidized thioredoxin  (cytosol)
   Genes: WP_066896705.1

Amino Acid Metabolism
1. Pyridoxal-5-phosphate synthase (PLPS)
   Glyceraldehyde 3-phosphate + L-Glutamine + Alpha-D-Ribose 5-phosphate => L-Glutamate + H+ + 3 H2O + Phosphate + Pyridoxal 5'-phosphate  (cytosol)
   Genes: WP_066896683.1 and WP_066896684.1
2. Ornithine transacetylase (ORNTAC), EC 2.3.1.35
   N2-Acetyl-L-ornithine + L-Glutamate <=> N-Acetyl-L-glutamate + Ornithine  (cytosol)
   Genes: WP_066894314.1

Glycolysis
1. PDH2
   CoA + FMN + H+ + Pyruvate => Acetyl-CoA + CO2 + Reduced FMN  (cytosol)

Gluconeogenesis
1. Pyruvate dehydrogenase (lipoamide) (PDHa), EC 1.2.4.1
   H+ + Pyruvate + Lipoamide => CO2 + S-Acetyldihydrolipoamide  (cytosol)
   Genes: WP_066895998.1
2. Pyruvate dehydrogenase (dihydrolipoamide) reversible (PDHbr), EC 2.3.1.12
   CoA + S-Acetyldihydrolipoamide <=> Acetyl-CoA + Dihydrolipoamide  (cytosol)

TCA cycle
1. Pyruvate dehydrogenase (dihydrolipoamide dehydrogenase) reversible (PDHcr), EC 1.8.1.4
   NAD+ + Dihydrolipoamide => H+ + NADH + Lipoamide  (cytosol)
   Genes: WP_066895701.1 or WP_066895998.1

Anaplerotic Reactions
1. Inorganic diphosphatase (PPA), EC 3.6.1.1
   H2O + Diphosphate => H+ + 2 Phosphate  (cytosol)
   Genes: WP_066896847.1
2. Phosphoenolpyruvate carboxylase (PPC), EC 4.1.1.31
   CO2 + H2O + Phosphoenolpyruvate => H+ + Oxaloacetate + Phosphate  (cytosol)
   Genes: WP_066894349.1

Histidine metabolism
1. Phosphoribosylpyrophosphate synthetase (PRPPS), EC 2.7.6.1
   ATP + Alpha-D-Ribose 5-phosphate <=> AMP + H+ + 5-Phospho-alpha-D-ribose 1-diphosphate  (cytosol)
   Genes: WP_066894050.1

Starch metabolism
1. Pullulane hydrolysis by alpha-1,6 pullulanase and ? (PULLe)
   399 H2O + Pullulan (n=1200 repeat units, alpha-1,4 and alph-1,6 bounds) => 400 Maltotriose  (extracellular space)
   Genes: WP_066895379.1

Raffinose Metabolism
1. Raffinose hydrolyzing enzyme (RAFH), EC 3.2.1.26
   H2O + Raffinose => D-Fructose + Melibiose  (cytosol)
   Genes: WP_066894341.1

Fructose and mannose metabolism
1. D sorbitol dehydrogenase  D fructose producing (SBTD_D2), EC 1.1.1.15
   NAD+ + D-Sorbitol => D-Fructose + H+ + NADH  (cytosol)

Glycogen and sucrose metabolism
1. Sucrose phosphate synthase (SPS), EC 2.4.1.14
   D-Fructose 6-phosphate + UDPglucose => H+ + Sucrose 6-phosphate + UDP  (cytosol)

SUC transport
1. Sucrose transport in via ABC transport (SUCRabc)
   ATP [cytosol] + H2O [cytosol] + Sucrose [extracellular space] => ADP [cytosol] + H+ [cytosol] + Phosphate [cytosol] + Sucrose [cytosol]

Cofactor and Prosthetic Group Metabolism
1. Hydrogen peroxide reductase (thioredoxin) (THIORDXi), EC 1.11.1.16
   Hydrogen peroxide + Reduced thioredoxin => 2 H2O + Oxidized thioredoxin  (cytosol)
   Genes: WP_066894754.1 and WP_066895551.1

ATP-driven transport
1. L-threonine transport via ABC system (THRabc)
   ATP [cytosol] + H2O [cytosol] + L-Threonine [extracellular space] => ADP [cytosol] + H+ [cytosol] + Phosphate [cytosol] + L-Threonine [cytosol]
   Genes: WP_066895732.1 and WP_066895734.1 and WP_066895735.1 and WP_066895737.1 and WP_066895739.1

Valine, leucine, and isoleucine metabolism
1. L-threonine deaminase (THRD_L), EC 4.3.1.19
   L-Threonine => 2-Oxobutanoate + Ammonium  (cytosol)
   Genes: WP_066893962.1 or WP_066895255.1

Tryptophan metabolism
1. Tryptophan transaminase (TRPTA), EC 2.6.1.27
   2-Oxoglutarate + L-Tryptophan <=> L-Glutamate + Indolepyruvate  (cytosol)
   Genes: WP_066896885.1